UMP biosynthesis via de novo pathway in Waltera intestinalis

Class: Pyrimidine metabolism. Proteins placed by automatic annotation (unreviewed entries).

Sub-pathway: (S)-dihydroorotate from bicarbonate
Step 1 of 3: carbamoyl-phosphate synthase (glutamine-hydrolyzing) (EC 6.3.5.5); glutaminase (EC 3.5.1.2). Genes: carA (FYJ59_05305, A0A6L5YHE9)
  hydrogencarbonate + L-glutamine + 2 ATP + H2O = carbamoyl phosphate + L-glutamate + 2 ADP + phosphate + 2 H(+) [RHEA:18633]
  L-glutamine + H2O = L-glutamate + NH4(+) [RHEA:15889]
Step 1 of 3: carbamoyl-phosphate synthase (glutamine-hydrolyzing) (EC 6.3.5.5); carbamoyl-phosphate synthase (ammonia) (EC 6.3.4.16). Genes: carB (FYJ59_05300, A0A6L5YIE7)
  hydrogencarbonate + L-glutamine + 2 ATP + H2O = carbamoyl phosphate + L-glutamate + 2 ADP + phosphate + 2 H(+) [RHEA:18633]
  hydrogencarbonate + NH4(+) + 2 ATP = carbamoyl phosphate + 2 ADP + phosphate + 2 H(+) [RHEA:18029]
Step 2 of 3: aspartate carbamoyltransferase (EC 2.1.3.2). Genes: pyrB (FYJ59_00985, A0A6L5YEU7)
  carbamoyl phosphate + L-aspartate = N-carbamoyl-L-aspartate + phosphate + H(+) [RHEA:20013]
Step 3 of 3: dihydroorotase (EC 3.5.2.3). Genes: pyrC (FYJ59_04430, A0A6L5YH07)
  (S)-dihydroorotate + H2O = N-carbamoyl-L-aspartate + H(+) [RHEA:24296]

Sub-pathway: orotate from (S)-dihydroorotate (NAD(+) route)
Step 1 of 1: dihydroorotate dehydrogenase (NAD(+)) (EC 1.3.1.14). Genes: pyrD (FYJ59_04440, A0A6L5YIK4)
  (S)-dihydroorotate + NAD(+) = orotate + NADH + H(+) [RHEA:13513]
  (S)-dihydroorotate + A = orotate + AH2 [RHEA:18073]

Sub-pathway: UMP from orotate
Step 1 of 2: orotate phosphoribosyltransferase (EC 2.4.2.10). Genes: pyrE (FYJ59_04955, A0A6L5YH87)
  orotidine 5'-phosphate + diphosphate = orotate + 5-phospho-alpha-D-ribose 1-diphosphate [RHEA:10380]
Step 2 of 2: orotidine-5'-phosphate decarboxylase (EC 4.1.1.23). Genes: pyrF (FYJ59_05170, A0A6L5YH46)
  orotidine 5'-phosphate + H(+) = UMP + CO2 [RHEA:11596]

Not placed at a step:
Other members. Genes: pyrK (FYJ59_04435, A0A6L5YGQ5)
